A KEGG organism pathway
Organism: Alkalibacterium sp. f15 (Prokaryotes > Bacteria > Bacilli > Alkalibacterium)
Derived from the reference map by orthology, which does not show that the pathway is active here.
Only part of this genome's gene assignments is listed here.

Reactions
* D-Phenylalanine <=> Phenylpyruvate. D-Phenylalanine + 2-Oxoglutarate <=> Phenylpyruvate + D-Glutamate (R01582, EC 2.6.1.21). Catalysed by D-alanine transaminase: dat (ACO1PF_02095).

This pathway is Phenylalanine metabolism - Alkalibacterium sp. f15.
KEGG pathway alkf00360
Class: Metabolism > Amino acid metabolism
